A KEGG organism pathway
Organism: Corynebacterium kroppenstedtii (Prokaryotes > Bacteria > Actinomycetota > Corynebacterium)
Projected from a reference pathway through KEGG orthologs, so not all of it need apply to this organism.

## Reactions
* L-Glutamate => gamma-L-Glutamyl-L-cysteine. ATP + L-Glutamate + L-Cysteine <=> ADP + Orthophosphate + gamma-L-Glutamyl-L-cysteine (R00894, EC 6.3.2.2). Catalysed by glutamate---cysteine ligase / carboxylate-amine ligase: ckrop_1671.
* Glutathione => Glutathione disulfide. Hydrogen peroxide + 2 Glutathione <=> Glutathione disulfide + 2 H2O (R00274, EC 1.11.1.9). Catalysed by glutathione peroxidase: ckrop_0375.
* Glutathione => Cys-Gly + L-Glutamate. Glutathione + H2O <=> Cys-Gly + L-Glutamate (R00494, EC 3.4.19.13). Catalysed by gamma-glutamyltranspeptidase / glutathione hydrolase: ggtB (ckrop_1248).
* Cys-Gly => Glycine + L-Cysteine. Cys-Gly + H2O <=> L-Cysteine + Glycine (R00899, EC 3.4.11.2). Catalysed by aminopeptidase N: ckrop_1378.
* Glutathione + L-Amino acid => (5-L-Glutamyl)-L-amino acid + Cys-Gly. Glutathione + L-Amino acid <=> Cys-Gly + (5-L-Glutamyl)-L-amino acid (R01262, EC 2.3.2.2). Catalysed by gamma-glutamyltranspeptidase / glutathione hydrolase: ggtB.
* R-S-Glutathione => R-S-Cysteinylglycine + L-Glutamate. R-S-Glutathione + H2O <=> R-S-Cysteinylglycine + L-Glutamate (R03916, EC 2.3.2.2). Catalysed by gamma-glutamyltranspeptidase / glutathione hydrolase: ggtB.
* R-S-Cysteinylglycine => S-Substituted L-cysteine + Glycine. R-S-Cysteinylglycine + H2O <=> S-Substituted L-cysteine + Glycine (R04951, EC 3.4.11.2). Catalysed by aminopeptidase N: ckrop_1378.
* NADP+ => NADPH. Isocitrate + NADP+ <=> 2-Oxoglutarate + CO2 + NADPH + H+ (R00267, EC 1.1.1.42). Catalysed by isocitrate dehydrogenase: icd (ckrop_1566).
* NADP+ => NADPH. 6-Phospho-D-gluconate + NADP+ <=> D-Ribulose 5-phosphate + CO2 + NADPH + H+ (R01528, EC 1.1.1.44). Catalysed by 6-phosphogluconate dehydrogenase: gnd (ckrop_0877).
* NADP+ => NADPH. beta-D-Glucose 6-phosphate + NADP+ <=> D-Glucono-1,5-lactone 6-phosphate + NADPH + H+ (R02736, EC 1.1.1.363, 1.1.1.49). Catalysed by glucose-6-phosphate 1-dehydrogenase: zwf (ckrop_0961).

Name of this pathway: Glutathione metabolism - Corynebacterium kroppenstedtii
KEGG pathway ckp00480
Class: Metabolism > Metabolism of other amino acids
